MapMan bin: Secondary metabolism > terpenoids > carotenoid biosynthesis > carotenes > lycopene epsilon cyclase (LCY-e)
Species: Triticum turgidum
Database: MapMan bin assignment (PLAZA 5.0)
Identifier: 9.1.6.1.5
Parent bin: Secondary metabolism > terpenoids > carotenoid biosynthesis > carotenes

Genes assigned to this bin (1):
- TRITD3Bv1G121950
